L-valine biosynthesis in Sulfurihydrogenibium azorense Az-Fu1

Class: Amino-acid biosynthesis. Proteins placed by automatic annotation (unreviewed entries).

Sub-pathway: L-valine from pyruvate
Step 1 of 4: acetolactate synthase (EC 2.2.1.6). Genes: ilvN (SULAZ_0083, C1DXG8), ilvB (SULAZ_0084, C1DXG9)
  2 pyruvate + H(+) = (2S)-2-acetolactate + CO2 [RHEA:25249]
Step 2 of 4: ketol-acid reductoisomerase (NADP(+)) (EC 1.1.1.86); ketol-acid reductoisomerase [NAD(P)(+)] (EC 1.1.1.383). Genes: ilvC (SULAZ_0081, C1DXG6)
  (2R)-2,3-dihydroxy-3-methylbutanoate + NADP(+) = (2S)-2-acetolactate + NADPH + H(+) [RHEA:22068]
  (2R,3R)-2,3-dihydroxy-3-methylpentanoate + NADP(+) = (S)-2-ethyl-2-hydroxy-3-oxobutanoate + NADPH + H(+) [RHEA:13493]
Step 3 of 4: dihydroxy-acid dehydratase (EC 4.2.1.9). Genes: ilvD (SULAZ_0898, C1DUT8)
  (2R)-2,3-dihydroxy-3-methylbutanoate = 3-methyl-2-oxobutanoate + H2O [RHEA:24809]
  (2R,3R)-2,3-dihydroxy-3-methylpentanoate = (S)-3-methyl-2-oxopentanoate + H2O [RHEA:27694]
Step 4 of 4: branched-chain-amino-acid transaminase (EC 2.6.1.42). Genes: ilvE (SULAZ_0763, C1DUG1)
  L-valine + 2-oxoglutarate = 3-methyl-2-oxobutanoate + L-glutamate [RHEA:24813]
  L-leucine + 2-oxoglutarate = 4-methyl-2-oxopentanoate + L-glutamate [RHEA:18321]
  L-isoleucine + 2-oxoglutarate = (S)-3-methyl-2-oxopentanoate + L-glutamate [RHEA:24801]
